Melibiose degradation in Spirodela polyrhiza

Organism: Spirodela polyrhiza. PlantSEED functional roles with their genes and reactions; genes were assigned by protein similarity to curated Arabidopsis enzymes.

Alpha-galactosidase (EC 3.2.1.22)
  genes: Spipo1G0040800, Spipo16G0033600, Spipo3G0002900
  H2O + Melibiose <=> beta-D-Glucose + alpha-D-Galactose

Class: Carbohydrates

MetaCyc pathways covered: melibiose degradation